Pathway: Tyrosine metabolism - Brevundimonas vesicularis
KEGG pathway bvc00350
Organism: Brevundimonas vesicularis (Prokaryotes > Bacteria > Alphaproteobacteria > Brevundimonas)
Genes are placed on KEGG's reference pathway by orthology. The organism may not use every step.
Class: Metabolism > Amino acid metabolism

[Tyrosine degradation, tyrosine => homogentisate (module M00044, partly present)]
Step 1: L-Tyrosine <=> 3-(4-Hydroxyphenyl)pyruvate. L-Tyrosine + 2-Oxoglutarate <=> 3-(4-Hydroxyphenyl)pyruvate + L-Glutamate (R00734, EC 2.6.1.1, 2.6.1.9). Catalysed by aspartate aminotransferase: CEP68_15930; histidinol-phosphate aminotransferase: CEP68_05675.
Step 2: 3-(4-Hydroxyphenyl)pyruvate => Homogentisate. 3-(4-Hydroxyphenyl)pyruvate + Oxygen <=> Homogentisate + CO2 (R02521, EC 1.13.11.27). Catalysed by 4-hydroxyphenylpyruvate dioxygenase: hppD (CEP68_05405).
Step 3: Homogentisate => 4-Maleylacetoacetate. Homogentisate + Oxygen <=> 4-Maleylacetoacetate (R02519, EC 1.13.11.5). Catalysed by homogentisate 1,2-dioxygenase: CEP68_04760.
Step 4: 4-Maleylacetoacetate <=> 4-Fumarylacetoacetate (R03181, EC 5.2.1.2). Catalysed by maleylacetoacetate isomerase: maiA (CEP68_05940).
Step 5: 4-Fumarylacetoacetate => Acetoacetate + Fumarate. Acetoacetate + Fumarate <=> 4-Fumarylacetoacetate + H2O (R01364, EC 3.7.1.2). Catalysed by fumarylacetoacetate (FAA) hydrolase: CEP68_05435.

[Further reactions]
- Tyramine => 4-Hydroxyphenylacetaldehyde. Tyramine + H2O + Oxygen <=> 4-Hydroxyphenylacetaldehyde + Ammonia + Hydrogen peroxide (R02382, EC 1.4.3.4). Catalysed by monoamine oxidase: CEP68_10260.
- 3-Fumarylpyruvate => Pyruvate + Fumarate. 3-Fumarylpyruvate + H2O <=> Fumarate + Pyruvate (R01085, EC 3.7.1.20). Catalysed by fumarylpyruvate hydrolase: CEP68_05935.
- Succinate semialdehyde => Succinate. Succinate semialdehyde + NAD+ + H2O <=> Succinate + NADH + H+ (R00713, EC 1.2.1.16). Catalysed by succinate-semialdehyde dehydrogenase / glutarate-semialdehyde dehydrogenase: CEP68_10035, CEP68_06890.
- Succinate semialdehyde => Succinate. Succinate semialdehyde + NADP+ + H2O <=> Succinate + NADPH + H+ (R00714, EC 1.2.1.16, 1.2.1.79). Catalysed by succinate-semialdehyde dehydrogenase / glutarate-semialdehyde dehydrogenase: CEP68_10035, CEP68_06890.
- Dopamine => 3,4-Dihydroxyphenylacetaldehyde. Dopamine + H2O + Oxygen <=> 3,4-Dihydroxyphenylacetaldehyde + Ammonia + Hydrogen peroxide (R04300, EC 1.4.3.4). Catalysed by monoamine oxidase: CEP68_10260.
- 3-Methoxytyramine => 3-Methoxy-4-hydroxyphenylacetaldehyde. 3-Methoxytyramine + H2O + Oxygen <=> 3-Methoxy-4-hydroxyphenylacetaldehyde + Hydrogen peroxide + Ammonia (R04890, EC 1.4.3.4). Catalysed by monoamine oxidase: CEP68_10260.
- L-Noradrenaline => 3,4-Dihydroxymandelaldehyde. L-Noradrenaline + H2O + Oxygen <=> 3,4-Dihydroxymandelaldehyde + Ammonia + Hydrogen peroxide (R02532, EC 1.4.3.4). Catalysed by monoamine oxidase: CEP68_10260.
- L-Normetanephrine => 3-Methoxy-4-hydroxyphenylglycolaldehyde. L-Normetanephrine + H2O + Oxygen <=> 3-Methoxy-4-hydroxyphenylglycolaldehyde + Ammonia + Hydrogen peroxide (R04893, EC 1.4.3.4). Catalysed by monoamine oxidase: CEP68_10260.
- L-Adrenaline => 3,4-Dihydroxymandelaldehyde. L-Adrenaline + H2O + Oxygen <=> 3,4-Dihydroxymandelaldehyde + Methylamine + Hydrogen peroxide (R02919, EC 1.4.3.4). Catalysed by monoamine oxidase: CEP68_10260.
- L-Metanephrine => 3-Methoxy-4-hydroxyphenylglycolaldehyde. L-Metanephrine + H2O + Oxygen <=> 3-Methoxy-4-hydroxyphenylglycolaldehyde + Hydrogen peroxide + Methylamine (R04894, EC 1.4.3.4). Catalysed by monoamine oxidase: CEP68_10260.
- 3,4-Dihydroxyphenylethyleneglycol <=> 3,4-Dihydroxymandelaldehyde. 3,4-Dihydroxyphenylethyleneglycol + NAD+ <=> 3,4-Dihydroxymandelaldehyde + NADH + H+ (R04880, EC 1.1.1.1). Catalysed by S-(hydroxymethyl)glutathione dehydrogenase / alcohol dehydrogenase: CEP68_04305, CEP68_15545; alcohol dehydrogenase, propanol-preferring: CEP68_05010, CEP68_14905.
